L-lysine biosynthesis via DAP pathway in Azospirillum ramasamyi

Class: Amino-acid biosynthesis. Proteins placed by automatic annotation (unreviewed entries).

Sub-pathway: (S)-tetrahydrodipicolinate from L-aspartate
Step 1 of 4: aspartate kinase (EC 2.7.2.4). Genes: DM194_11010 (A0A2U9SAJ3)
  L-aspartate + ATP = 4-phospho-L-aspartate + ADP [RHEA:23776]
Step 2 of 4: aspartate-semialdehyde dehydrogenase (EC 1.2.1.11). Genes: asd (DM194_04210, A0A2U9S3A5), asd (DM194_09235, A0A2U9S919)
  L-aspartate 4-semialdehyde + phosphate + NADP(+) = 4-phospho-L-aspartate + NADPH + H(+) [RHEA:24284]
Step 3 of 4: 4-hydroxy-tetrahydrodipicolinate synthase (EC 4.3.3.7). Genes: dapA (DM194_04095, A0A2U9S387)
  L-aspartate 4-semialdehyde + pyruvate = (2S,4S)-4-hydroxy-2,3,4,5-tetrahydrodipicolinate + H2O + H(+) [RHEA:34171]
Step 4 of 4: 4-hydroxy-tetrahydrodipicolinate reductase (EC 1.17.1.8). Genes: dapB (DM194_23315, A0A2U9SCL4)
  (S)-2,3,4,5-tetrahydrodipicolinate + NAD(+) + H2O = (2S,4S)-4-hydroxy-2,3,4,5-tetrahydrodipicolinate + NADH + H(+) [RHEA:35323]
  (S)-2,3,4,5-tetrahydrodipicolinate + NADP(+) + H2O = (2S,4S)-4-hydroxy-2,3,4,5-tetrahydrodipicolinate + NADPH + H(+) [RHEA:35331]

Sub-pathway: LL-2,6-diaminopimelate from (S)-tetrahydrodipicolinate (succinylase route)
Step 1 of 3: 2,3,4,5-tetrahydropyridine-2,6-dicarboxylate N-succinyltransferase (EC 2.3.1.117). Genes: dapD (DM194_01230, A0A2U9S1L5)
  (S)-2,3,4,5-tetrahydrodipicolinate + succinyl-CoA + H2O = (S)-2-succinylamino-6-oxoheptanedioate + CoA [RHEA:17325]
Step 3 of 3: succinyl-diaminopimelate desuccinylase (EC 3.5.1.18). Genes: dapE (DM194_01225, A0A2U9S3C0)
  N-succinyl-(2S,6S)-2,6-diaminopimelate + H2O = (2S,6S)-2,6-diaminopimelate + succinate [RHEA:22608]

Sub-pathway: DL-2,6-diaminopimelate from LL-2,6-diaminopimelate
Step 1 of 1: diaminopimelate epimerase (EC 5.1.1.7). Genes: dapF (DM194_02610, A0A2U9S5S4)
  (2S,6S)-2,6-diaminopimelate = meso-2,6-diaminopimelate [RHEA:15393]

Sub-pathway: L-lysine from DL-2,6-diaminopimelate
Step 1 of 1: diaminopimelate decarboxylase (EC 4.1.1.20). Genes: lysA (DM194_24235, A0A2U9SJB8)
  meso-2,6-diaminopimelate + H(+) = L-lysine + CO2 [RHEA:15101]
